Organism: Geodermatophilus obscurus DSM 43160, genome GCF_000025345.1 (Actinomycetota); 1 of 2 orthologous groups of one pathway present.

- AsnB, Asparagine synthetase B (glutamine-hydrolyzing) (COG0367; EC 6.3.5.4): GOBS_RS16405 (WP_012949380.1, 643 aa), GOBS_RS24595 (WP_012950969.1, 593 aa)
  L-aspartate + L-glutamine + ATP + H2O = L-asparagine + L-glutamate + AMP + diphosphate + H(+)
Not found in this genome: AsnA (COG2502)

Pathway or system: Asparagine biosynthesis.
